Organism: Paenibacillus catalpae. Proteins placed by automatic annotation (unreviewed entries).

Member: glucosamine-1-phosphate N-acetyltransferase (EC 2.3.1.157); UDP-N-acetylglucosamine diphosphorylase (EC 2.7.7.23). Genes: glmU (SAMN05216378_5908, A0A1I2HMG4)
  alpha-D-glucosamine 1-phosphate + acetyl-CoA = N-acetyl-alpha-D-glucosamine 1-phosphate + CoA + H(+) [RHEA:13725]
  N-acetyl-alpha-D-glucosamine 1-phosphate + UTP + H(+) = UDP-N-acetyl-alpha-D-glucosamine + diphosphate [RHEA:13509]

Pathway: LPS lipid A biosynthesis (bacterial outer membrane biogenesis) in Paenibacillus catalpae.
